Pathway: Glyoxylate and dicarboxylate metabolism - Dactylosporangium roseum
KEGG pathway dros00630
Organism: Dactylosporangium roseum (Prokaryotes > Bacteria > Actinomycetota > Dactylosporangium)
Genes are placed on KEGG's reference pathway by orthology. The organism may not use every step.
Class: Metabolism > Carbohydrate metabolism

[Glyoxylate cycle (module M00012, complete in this genome)]
1) Acetyl-CoA + Oxaloacetate <=> Citrate. Citrate + CoA <=> Acetyl-CoA + H2O + Oxaloacetate (R00351, EC 2.3.3.1). Catalysed by citrate synthase: Drose_30770, Drose_35445, Drose_10650.
2) Citrate <=> cis-Aconitate. Citrate <=> cis-Aconitate + H2O (R01325, EC 4.2.1.3). Catalysed by aconitate hydratase A / 2-methylisocitrate dehydratase: Drose_09750, acnA (Drose_24455).
3) cis-Aconitate <=> Isocitrate. Isocitrate <=> cis-Aconitate + H2O (R01900, EC 4.2.1.3). Catalysed by aconitate hydratase A / 2-methylisocitrate dehydratase: Drose_09750, acnA.
4) Isocitrate => Glyoxylate. Isocitrate <=> Succinate + Glyoxylate (R00479, EC 4.1.3.1). Catalysed by isocitrate/methylisocitrate lyase: aceA (Drose_21850), aceA (Drose_23960).
5) Acetyl-CoA + Glyoxylate <=> (S)-Malate. (S)-Malate + CoA <=> Acetyl-CoA + H2O + Glyoxylate (R00472, EC 2.3.3.9). Catalysed by malate synthase: aceB (Drose_10900), aceB (Drose_23955), Drose_25510.
6) (S)-Malate <=> Oxaloacetate. (S)-Malate + NAD+ <=> Oxaloacetate + NADH + H+ (R00342, EC 1.1.1.37). Catalysed by malate dehydrogenase: Drose_20345.

[Propanoyl-CoA metabolism, propanoyl-CoA => succinyl-CoA (module M00741, complete in this genome)]
1) Propanoyl-CoA => (S)-Methylmalonyl-CoA. ATP + Propanoyl-CoA + HCO3- <=> ADP + Orthophosphate + (S)-Methylmalonyl-CoA (R01859, EC 6.4.1.3). Catalysed by acetyl-CoA/propionyl-CoA/long-chain acyl-CoA carboxylase, biotin carboxylase, biotin carboxyl carrier protein: Drose_24375, Drose_04675; acetyl-CoA/propionyl-CoA carboxylase carboxyl transferase subunit: Drose_30440; propionyl-CoA/long-chain acyl-CoA carboxylase carboxyl transferase subunit: Drose_04725.
2) (S)-Methylmalonyl-CoA => (R)-Methylmalonyl-CoA. (R)-Methylmalonyl-CoA <=> (S)-Methylmalonyl-CoA (R02765, EC 5.1.99.1). Catalysed by methylmalonyl-CoA/ethylmalonyl-CoA epimerase: mce (Drose_07390).
3) (R)-Methylmalonyl-CoA <=> Succinyl-CoA (R00833, EC 5.4.99.2). Catalysed by methylmalonyl-CoA mutase: scpA (Drose_11475), Drose_11480.

[Further reactions]
  Acetyl-CoA => Acetoacetyl-CoA. 2 Acetyl-CoA <=> CoA + Acetoacetyl-CoA (R00238, EC 2.3.1.9). Catalysed by acetyl-CoA C-acetyltransferase: Drose_12935, Drose_20090, Drose_20590, Drose_20600, Drose_24705, Drose_26265, Drose_33420, Drose_36845, Drose_07395.
  Acetoacetyl-CoA => (R)-3-Hydroxybutanoyl-CoA. (R)-3-Hydroxybutanoyl-CoA + NADP+ <=> Acetoacetyl-CoA + NADPH + H+ (R01977, EC 1.1.1.36). Catalysed by acetoacetyl-CoA reductase: Drose_15885.
  (2S)-Ethylmalonyl-CoA <=> (2R)-Ethylmalonyl-CoA (R09979, EC 5.1.99.1). Catalysed by methylmalonyl-CoA/ethylmalonyl-CoA epimerase: mce.
  (2R)-Ethylmalonyl-CoA <=> (2S)-Methylsuccinyl-CoA (R09292, EC 5.4.99.63). Catalysed by ethylmalonyl-CoA mutase: Drose_07215.
  2-Phosphoglycolate => Glycolate. 2-Phosphoglycolate + H2O <=> Glycolate + Orthophosphate (R01334, EC 3.1.3.18). Catalysed by phosphoglycolate phosphatase: Drose_35525.
  Glycolate + Oxygen <=> Glyoxylate + Hydrogen peroxide (R00475, EC 1.1.3.15). Catalysed by glycolate dehydrogenase FAD-linked subunit: Drose_10895, Drose_02380; glycolate dehydrogenase iron-sulfur subunit: Drose_10885.
  Hydrogen peroxide => Oxygen. 2 Hydrogen peroxide <=> Oxygen + 2 H2O (R00009, EC 1.11.1.6). Catalysed by catalase: Drose_09855.
  Glycine => L-Serine. 5,10-Methylenetetrahydrofolate + Glycine + H2O <=> Tetrahydrofolate + L-Serine (R00945, EC 2.1.2.1). Catalysed by glycine hydroxymethyltransferase: Drose_13430, Drose_24080, Drose_07120, Drose_07655.
  Glycine => Ammonia. Glycine + Tetrahydrofolate + NAD+ <=> 5,10-Methylenetetrahydrofolate + Ammonia + CO2 + NADH + H+ (R01221, EC 1.4.1.27). Catalysed by glycine cleavage system P protein (glycine dehydrogenase): gcvP (Drose_17955); glycine cleavage system P protein (glycine dehydrogenase) subunit 1: gcvPA (Drose_14575); glycine cleavage system P protein (glycine dehydrogenase) subunit 2: gcvPB (Drose_14570); dihydrolipoyl dehydrogenase: lpdA (Drose_29645), lpdA (Drose_30035); glycine cleavage system T protein (aminomethyltransferase): gcvT (Drose_30020); glycine cleavage system H protein: gcvH (Drose_17915), gcvH (Drose_24085).
  Formate <=> CO2. Formate + NAD+ <=> H+ + CO2 + NADH (R00519, EC 1.17.1.9). Catalysed by formate dehydrogenase major subunit: Drose_21030; formate dehydrogenase iron-sulfur subunit: Drose_21035.
  2-Oxoglutarate + Glyoxylate => 2-Hydroxy-3-oxoadipate. 2-Hydroxy-3-oxoadipate + CO2 <=> 2-Oxoglutarate + Glyoxylate (R00474, EC 2.2.1.5). Catalysed by multifunctional 2-oxoglutarate metabolism enzyme: Drose_05345.
  Glycolate => Glyoxylate. Glycolate + Acceptor <=> Glyoxylate + Reduced acceptor (R00476, EC 1.1.99.14). Catalysed by glycolate dehydrogenase FAD-linked subunit: Drose_10895, Drose_02380; glycolate dehydrogenase iron-sulfur subunit: Drose_10885.
  L-Glutamate => L-Glutamine. ATP + L-Glutamate + Ammonia <=> ADP + Orthophosphate + L-Glutamine (R00253, EC 6.3.1.2). Catalysed by glutamine synthetase: glnA (Drose_30075), glnA (Drose_30090), Drose_06770, Drose_08270.
  D-Glycerate => 2-Phospho-D-glycerate. D-Glycerate + ATP <=> 2-Phospho-D-glycerate + ADP (R08572, EC 2.7.1.165). Catalysed by glycerate 2-kinase: Drose_29970.
  Acetate => Acetyl-CoA. ATP + Acetate + CoA <=> AMP + Diphosphate + Acetyl-CoA (R00235, EC 6.2.1.1). Catalysed by acetyl-CoA synthetase: acs (Drose_01120).
  4-Hydroxy-2-oxoglutarate <=> Pyruvate + Glyoxylate (R00470, EC 4.1.3.42). Catalysed by 2-dehydro-3-deoxyphosphogluconate aldolase / (4S)-4-hydroxy-2-oxoglutarate aldolase: eda (Drose_23170).

[Compounds on the reference map, across all species]
Oxygen; CO2; Ammonia; Pyruvate; Acetyl-CoA; L-Glutamate; 2-Oxoglutarate; Hydrogen peroxide; Acetate; Oxaloacetate; Glycine; Succinate; Glyoxylate; Formate; L-Glutamine; L-Serine; Succinyl-CoA; Propanoyl-CoA; Glycerone phosphate; Butanoyl-CoA; (S)-Malate; Citrate; Glycolate; Hydroxypyruvate; 3-Phospho-D-glycerate; Oxalate; D-Glycerate; Glycolaldehyde; Isocitrate; Oxalyl-CoA; Acetoacetyl-CoA; cis-Aconitate; meso-Tartaric acid; 2-Phospho-D-glycerate; (S)-Methylmalonyl-CoA; Formyl-CoA; Crotonoyl-CoA; Pentanoyl-CoA; (R,R)-Tartaric acid; Dihydroxyfumarate; 2-Phosphoglycolate; 4-Hydroxy-2-oxoglutarate; 2-Hydroxy-3-oxopropanoate; D-Ribulose 1,5-bisphosphate; (R)-Methylmalonyl-CoA; Ethylene glycol; Mesaconate; 3-Ethylmalate; 3-Oxalomalate; 3-Propylmalate; Formyl phosphate; 2-Hydroxy-3-oxoadipate; 2-Hydroxy-3-oxosuccinate; trans-2,3-Epoxysuccinate; (R)-3-Hydroxybutanoyl-CoA; L-threo-3-Methylaspartate; L-Malyl-CoA; L-erythro-3-Methylmalyl-CoA; 2-Methylfumaryl-CoA; N-Formylderivatives; (2S)-Ethylmalonyl-CoA; (2S)-Methylsuccinyl-CoA; (2R)-Ethylmalonyl-CoA; D-Ribulose 1-phosphate

[Modules complete in this genome]
  Glyoxylate cycle (M00012)
  Propanoyl-CoA metabolism, propanoyl-CoA => succinyl-CoA (M00741)
  Glycine cleavage system (M00621)

[Related pathways]
  Glycolysis / Gluconeogenesis; Citrate cycle (TCA cycle); Pentose phosphate pathway; Ascorbate and aldarate metabolism; Fatty acid degradation; Purine metabolism; Alanine, aspartate and glutamate metabolism; Glycine, serine and threonine metabolism; Pyruvate metabolism; Carbon fixation by Calvin cycle; Vitamin B6 metabolism; Nitrogen metabolism
